Galactose metabolism in Sordaria macrospora k-hell

Class: Carbohydrate metabolism. Proteins placed by automatic annotation (unreviewed entries).

Member: galactokinase (EC 2.7.1.6). Genes: SMAC_03772 (F7VZW6)
  alpha-D-galactose + ATP = alpha-D-galactose 1-phosphate + ADP + H(+) [RHEA:13553]
Member: UDP-glucose--hexose-1-phosphate uridylyltransferase (EC 2.7.7.12). Genes: SMAC_01148 (F7VME3)
  alpha-D-galactose 1-phosphate + UDP-alpha-D-glucose = alpha-D-glucose 1-phosphate + UDP-alpha-D-galactose [RHEA:13989]
Member: UDP-glucose 4-epimerase (EC 5.1.3.2). Genes: SMAC_01166 (F7VMG2)
  UDP-alpha-D-glucose = UDP-alpha-D-galactose [RHEA:22168]
